Phytohormone action > ethylene > perception and signal transduction > signal transducer (EIN3/EIL)
Oryza sativa ssp. indica, MapMan bin assignment (PLAZA 5.0)

Identifier: 11.5.2.8
Parent bin: Phytohormone action > ethylene > perception and signal transduction

Genes assigned to this bin (6):
- OsR498G0204164700.01
- OsR498G0917725400.01
- OsR498G0305853900.01
- OsR498G0714984400.01
- OsR498G0509664600.01
- OsR498G0816439300.01
